Pyrimidine biosynthesis in Mariluticola halotolerans LMO-2

Genome GCF_021611515.1 (Alphaproteobacteria); 9 of 10 orthologous groups present.

- PyrB, Asparta (COG0540; Hte carbamoyltransferase, catalytic subunit): L1P08_RS04330 (WP_303618776.1, 331 aa)
- AllB, Dihydroorotase (COG0044; EC 3.5.2.3): L1P08_RS04335 (WP_303618777.1, 433 aa), L1P08_RS07430 (WP_303619364.1, 442 aa), L1P08_RS10570 (WP_303616981.1, 484 aa), L1P08_RS11310 (WP_303617117.1, 463 aa)
  (S)-dihydroorotate + H2O = N-carbamoyl-L-aspartate + H(+)
- PyrD, Dihydroorotate dehydrogenase (COG0167; EC 1.3.5.2): L1P08_RS08355 (WP_303619522.1, 355 aa), L1P08_RS10610 (WP_303616989.1, 438 aa)
  (S)-dihydroorotate + a quinone = orotate + a quinol
- PyrE, Orotate phosphoribosyltransferase (COG0461; EC 2.4.2.10): L1P08_RS06710 (WP_303619228.1, 194 aa)
  orotidine 5'-phosphate + diphosphate = orotate + 5-phospho-alpha-D-ribose 1-diphosphate
- PyrF, Orotidine-5'-phosphate decarboxylase (COG0284; EC 4.1.1.23): L1P08_RS10850 (WP_303617032.1, 236 aa)
  orotidine 5'-phosphate + H(+) = UMP + CO2
- Adk, Adenylate kinase (COG0563; EC 2.7.4.3): L1P08_RS04600 (WP_303618827.1, 189 aa)
  AMP + ATP = 2 ADP
- PyrH, Uridylate kinase (COG0528; EC 2.7.4.22): L1P08_RS02920 (WP_303618514.1, 237 aa)
  UMP + ATP = UDP + ADP
- Ndk, Nucleoside diphosphate kinase (COG0105; EC 2.7.4.6): L1P08_RS03990 (WP_303618712.1, 140 aa)
  (1) a ribonucleoside 5'-diphosphate + ATP = a ribonucleoside 5'-triphosphate + ADP. (2) a 2'-deoxyribonucleoside 5'-diphosphate + ATP = a 2'-deoxyribonucleoside 5'-triphosphate + ADP
- PyrG, CTP synthase (UTP-ammonia lyase) (COG0504; EC 6.3.4.2): L1P08_RS03060 (WP_303618538.1, 542 aa)
  UTP + L-glutamine + ATP + H2O = CTP + L-glutamate + ADP + phosphate + 2 H(+)
Not found in this genome: PyrC (COG0418)
